# Nitrotoluene degradation - Glutamicibacter nicotianae
KEGG pathway gnc00633
Organism: Glutamicibacter nicotianae (Prokaryotes > Bacteria > Actinomycetota > Glutamicibacter)
The steps and any description are KEGG's general ones. This genome's genes are matched to them by orthology.
Class: Metabolism > Xenobiotics biodegradation and metabolism

Reactions
* Trinitrotoluene => 4-Hydroxylamino-2,6-dinitrotoluene. Trinitrotoluene + 2 NADPH + 2 H+ <=> 4-Hydroxylamino-2,6-dinitrotoluene + 2 NADP+ + H2O (R08014, EC 1.-.-.-). Catalysed by N-ethylmaleimide reductase: QQS42_15560.
* Trinitrotoluene => 4-Hydroxylamino-2,6-dinitrotoluene. Trinitrotoluene + 2 NADH + 2 H+ <=> 4-Hydroxylamino-2,6-dinitrotoluene + 2 NAD+ + H2O (R08017, EC 1.-.-.-). Catalysed by N-ethylmaleimide reductase: QQS42_15560.
* Trinitrotoluene => 2-Hydroxylamino-4,6-dinitrotoluene. Trinitrotoluene + 2 NADH + 2 H+ <=> 2-Hydroxylamino-4,6-dinitrotoluene + 2 NAD+ + H2O (R08042, EC 1.-.-.-). Catalysed by N-ethylmaleimide reductase: QQS42_15560.
